Organism: Triticum turgidum
Source: MapMan bin assignment (PLAZA 5.0)

Subgroup 1 (23):
TRITD1Av1G138820, TRITD1Av1G165570, TRITD1Av1G199350, TRITD1Av1G202220, TRITD1Bv1G132830, TRITD1Bv1G151110, TRITD1Bv1G189370, TRITD1Bv1G189690, TRITD1Bv1G193960, TRITD1Bv1G194200, TRITD1Bv1G194230, TRITD3Av1G013810, TRITD3Av1G132180, TRITD3Bv1G017060, TRITD3Bv1G121400, TRITD4Av1G181930, TRITD4Bv1G023460, TRITD4Bv1G203360, TRITD5Av1G029330, TRITD5Av1G093590, TRITD5Av1G254480, TRITD5Bv1G029010, TRITD5Bv1G076480

Protein (51):
TRITD2Bv1G037460, TRITD1Av1G182120, TRITD1Av1G028970, TRITD2Av1G137450, TRITD4Av1G064230, TRITD1Av1G194670, TRITD3Bv1G063790, TRITD1Bv1G038160, TRITD4Av1G146770, TRITD4Av1G148390, TRITD4Bv1G046280, TRITD7Bv1G155170, TRITD2Av1G025290, TRITD3Bv1G056130, TRITD4Av1G072180, TRITD4Bv1G049240, TRITD2Av1G044340, TRITD2Bv1G122190, TRITD3Av1G191580, TRITD6Bv1G066770, TRITD4Av1G152750, TRITD5Bv1G133150, TRITD2Bv1G032930, TRITD4Bv1G057520, TRITD3Av1G212750,
TRITD6Av1G055860, TRITD1Av1G029130, TRITD5Av1G026500, TRITD2Bv1G247610, TRITD7Bv1G157470, TRITD3Bv1G190960, TRITD1Bv1G038220, TRITD3Av1G191600, TRITD4Bv1G182520, TRITD5Bv1G133250, TRITD3Bv1G195320, TRITD2Bv1G058000, TRITD4Bv1G111600, TRITD3Bv1G174030, TRITD5Av1G143220, TRITD3Av1G052120, TRITD3Bv1G174140, TRITD5Av1G112430, TRITD6Av1G045160, TRITD2Av1G028770, TRITD6Bv1G058210, TRITD1Bv1G185360, TRITD2Bv1G037620, TRITD5Av1G237590, TRITD3Av1G121900,
TRITD7Av1G204030

MapMan bin: Multi-process regulation > calcium-dependent signalling > CBL-CIPK calcium sensor and kinase complex
Identifier: 27.7.6
Parent bin: Multi-process regulation > calcium-dependent signalling
Child terms with annotated genes: Multi-process regulation > calcium-dependent signalling > CBL-CIPK calcium sensor and kinase complex > calcium sensor (CBL) (23); Multi-process regulation > calcium-dependent signalling > CBL-CIPK calcium sensor and kinase complex > CBL-dependent protein kinase (CIPK) (51)
